Betalain biosynthesis in Silene latifolia

Class: Pigment biosynthesis. Proteins placed by automatic annotation (unreviewed entries).

Member: stizolobate synthase (EC 1.13.11.29). Genes: A0A0G2UYI3
  L-dopa + O2 = 4-(L-alanin-3-yl)-2-hydroxy-cis,cis-muconate 6-semialdehyde + H(+) [RHEA:21220]
